Triacylglycerol degradation in Alligator sinensis

Class: Glycerolipid metabolism. Proteins placed by automatic annotation (unreviewed entries).

Member: triacylglycerol lipase (EC 3.1.1.3); hormone-sensitive lipase (EC 3.1.1.79). Genes: LIPE (A0A3Q0FRV6)
  a triacylglycerol + H2O = a diacylglycerol + a fatty acid + H(+) [RHEA:12044]
  1-(9Z-octadecenoyl)-glycerol + H2O = glycerol + (9Z)-octadecenoate + H(+) [RHEA:38487]
  1,2,3-tri-(9Z-octadecenoyl)-glycerol + H2O = di-(9Z)-octadecenoylglycerol + (9Z)-octadecenoate + H(+) [RHEA:38575]
  1,2-di-(9Z-octadecenoyl)-glycerol + (9Z)-octadecenoate + H(+) = 1,2,3-tri-(9Z-octadecenoyl)-glycerol + H2O [RHEA:38379]
  2-(9Z-octadecenoyl)-glycerol + H2O = glycerol + (9Z)-octadecenoate + H(+) [RHEA:38491]
  2-(5Z,8Z,11Z,14Z-eicosatetraenoyl)-glycerol + H2O = glycerol + (5Z,8Z,11Z,14Z)-eicosatetraenoate + H(+) [RHEA:26132]
  1,2-di-(9Z-octadecenoyl)-sn-glycerol + H2O = (9Z-octadecenoyl)-glycerol + (9Z)-octadecenoate + H(+) [RHEA:39935]
  cholesteryl (9Z-octadecenoate) + H2O = cholesterol + (9Z)-octadecenoate + H(+) [RHEA:33875]
  all-trans-retinyl hexadecanoate + H2O = all-trans-retinol + hexadecanoate + H(+) [RHEA:13933]
  1,2-di-(9Z-octadecenoyl)-glycerol + H2O = (9Z-octadecenoyl)-glycerol + (9Z)-octadecenoate + H(+) [RHEA:38455]
  a diacylglycerol + H2O = a monoacylglycerol + a fatty acid + H(+) [RHEA:32731]
  1-O-hexadecyl-2-acetyl-sn-glycerol + H2O = 1-O-hexadecyl-sn-glycerol + acetate + H(+) [RHEA:38563]
  1,3-di-(9Z-octadecenoyl)-glycerol + H2O = 1-(9Z-octadecenoyl)-glycerol + (9Z)-octadecenoate + H(+) [RHEA:39939]
  a monoacylglycerol + H2O = glycerol + a fatty acid + H(+) [RHEA:15245]
  2,3-di-(9Z)-octadecenoyl-sn-glycerol + H2O = 2-(9Z-octadecenoyl)-glycerol + (9Z)-octadecenoate + H(+) [RHEA:38383]
  1,2-di-(9Z-octadecenoyl)-glycerol + H2O = 2-(9Z-octadecenoyl)-glycerol + (9Z)-octadecenoate + H(+) [RHEA:38659]
